Tetrahydrofolate interconversion in Burkholderia latens

Class: One-carbon metabolism. Proteins placed by automatic annotation (unreviewed entries).

Member: glycine hydroxymethyltransferase (EC 2.1.2.1). Genes: glyA (F7R21_03160, A0A1B4P2L4), glyA (F7R21_03385, A0A6H9T0H4), glyA (F7R21_02355, A0A6H9TLN1)
  (6R)-5,10-methylene-5,6,7,8-tetrahydrofolate + glycine + H2O = (6S)-5,6,7,8-tetrahydrofolate + L-serine [RHEA:15481]
Member: methylenetetrahydrofolate reductase (NADH) (EC 1.5.1.54); methylenetetrahydrofolate reductase [NAD(P)H] (EC 1.5.1.20). Genes: metF (F7R21_23600, A0A6H9SKD1)
  (6S)-5-methyl-5,6,7,8-tetrahydrofolate + NAD(+) = (6R)-5,10-methylene-5,6,7,8-tetrahydrofolate + NADH + H(+) [RHEA:19821]
Member: methenyltetrahydrofolate cyclohydrolase (EC 3.5.4.9); methylenetetrahydrofolate dehydrogenase (NADP(+)) (EC 1.5.1.5). Genes: folD (F7R21_24825, A0A1B4NT25)
  (6R)-5,10-methenyltetrahydrofolate + H2O = (6R)-10-formyltetrahydrofolate + H(+) [RHEA:23700]
  (6R)-5,10-methylene-5,6,7,8-tetrahydrofolate + NADP(+) = (6R)-5,10-methenyltetrahydrofolate + NADPH [RHEA:22812]
